Organism: Methanocella arvoryzae MRE50. Proteins placed by automatic annotation (unreviewed entries).

Member: 2-phospho-L-lactate transferase (EC 2.7.8.28). Genes: cofD (RRC453, Q0W0E0)
  (2S)-lactyl-2-diphospho-5'-guanosine + 7,8-didemethyl-8-hydroxy-5-deazariboflavin = oxidized coenzyme F420-0 + GMP + H(+) [RHEA:63444]
Other members. Genes: RCIX919 (Q0W5S6)

Pathway: coenzyme F420 biosynthesis (cofactor biosynthesis) in Methanocella arvoryzae MRE50.
